Pathway: RNA degradation - Phenylobacterium sp. NIBR 498073
KEGG pathway phey03018
Organism: Phenylobacterium sp. NIBR 498073 (Prokaryotes > Bacteria > Alphaproteobacteria > Phenylobacterium)
The steps and any description are KEGG's general ones. This genome's genes are matched to them by orthology.
Only part of this genome's gene assignments is listed here.
Class: Genetic Information Processing > Folding, sorting and degradation

Genes:
O4N75_12615: RNA degradosome polyphosphate kinase [K00937; EC 2.7.4.1]
pnp (O4N75_00805): polyribonucleotide nucleotidyltransferase [K00962; EC 2.7.7.8]
eno (O4N75_12960): enolase 1/2/3 [K01689; EC 4.2.1.11]
rho (O4N75_00470): transcription termination factor Rho [K03628]
recQ (O4N75_01710): ATP-dependent DNA helicase RecQ [K03654; EC 5.6.2.4]
hfq (O4N75_12845): host factor-I protein [K03666]
dnaK (O4N75_00610): molecular chaperone DnaK [K04043]
groL (O4N75_03200): chaperonin GroEL [K04077; EC 5.6.1.7]
O4N75_17030: DEAD/DEAH box helicase [K05592; EC 5.6.2.7]
rnr (O4N75_14130): ribonuclease R [K12573; EC 3.1.13.1]
ppk2 (O4N75_04915): polyphosphate kinase [K22468; EC 2.7.4.34]
